Beta oxidation of di-unsaturated fatty acids (n-6) (mitochondrial) in Delphinapterus leucas
Subsystem of 9749 (GEMsforTrophicLevels), a genome-scale metabolic model of Delphinapterus leucas. It holds 19 reactions and 16 genes.

reaction | equation | compartment | EC | gene rule | PMID
HMR_3275 | FAD + linoleoyl-CoA => FADH2 + trans,cis,cis-2,9,12-octadecatrienoyl-CoA | mitochondria | 1.3.8.7, 1.3.8.8, 1.3.8.9, 1.3.99.- | ACAD9 or ACADL or ACADVL or ACADM | 8973539, 10407780, 11356167
HMR_3277 | H2O + trans,cis,cis-2,9,12-octadecatrienoyl-CoA => (3S)-3-hydroxylinoleoyl-CoA | mitochondria | 4.2.1.17 | HADHA and ECHS1 and EHHADH | 9920399, 10407780, 7923814, 9568246
HMR_3278 | (3S)-3-hydroxylinoleoyl-CoA + NAD+ => 3-oxolinoleoyl-CoA + H+ + NADH | mitochondria | 1.1.1.35, 1.1.1.211 | HADHA and HSD17B10 and HADH | 7846063
HMR_3279 | 3-oxolinoleoyl-CoA + CoA => acetyl-CoA + cis,cis-palmito-7,10-dienoyl-CoA | mitochondria | 2.3.1.16, 1.1.1.211 | HADHB and HADHA and ACAA2 | 10407780, 9920399, 7923814, 9568246
HMR_3280 | cis,cis-palmito-7,10-dienoyl-CoA + FAD => FADH2 + trans,cis,cis-2,7,10-hexadecatrienoyl-CoA | mitochondria | 1.3.8.7, 1.3.8.8, 1.3.8.9, 1.3.99.- | ACAD9 or ACADL or ACADVL or ACADM | 8973539, 10407780, 11356167
HMR_3281 | H2O + trans,cis,cis-2,7,10-hexadecatrienoyl-CoA => (3S)-3-hydroxy-cis,cis-palmito-7,10-dienoyl-CoA | mitochondria | 4.2.1.17 | HADHA and ECHS1 and EHHADH | 9920399, 9568246, 7923814, 10407780, 7775433
HMR_3282 | (3S)-3-hydroxy-cis,cis-palmito-7,10-dienoyl-CoA + NAD+ => 3-oxo-cis,cis-7,10-hexadecadienoyl-CoA + H+ + NADH | mitochondria | 1.1.1.35, 1.1.1.211 | HADHA and HSD17B10 and HADH | 10407780, 7775433
HMR_3283 | 3-oxo-cis,cis-7,10-hexadecadienoyl-CoA + CoA => acetyl-CoA + cis,cis-myristo-5,8-dienoyl-CoA | mitochondria | 2.3.1.16, 1.1.1.211 | HADHB and HADHA and ACAA2 | 10407780, 9568246, 7923814, 9920399, 7775433
HMR_3284 | cis,cis-myristo-5,8-dienoyl-CoA + FAD => FADH2 + trans-2-cis,cis-5,8-tetradecatrienoyl-CoA | mitochondria | 1.3.8.7, 1.3.8.8, 1.3.8.9, 1.3.99.- | ACAD9 or ACADL or ACADVL or ACADM | 8973539, 10407780, 11356167
HMR_3285 | H2O + trans-2-cis,cis-5,8-tetradecatrienoyl-CoA => 3(S)-hydroxy-(5Z,8Z)-tetradecadienoyl-CoA | mitochondria | 4.2.1.17 | HADHA and ECHS1 and EHHADH | -
HMR_3286 | 3(S)-hydroxy-(5Z,8Z)-tetradecadienoyl-CoA + NAD+ => 3-oxo-cis,cis-5,8-tetradecadienoyl-CoA + H+ + NADH | mitochondria | 1.1.1.35, 1.1.1.211 | HADHA and HSD17B10 and HADH | -
HMR_3287 | 3-oxo-cis,cis-5,8-tetradecadienoyl-CoA + CoA => acetyl-CoA + cis,cis-3,6-dodecadienoyl-CoA | mitochondria | 2.3.1.16, 1.1.1.211 | HADHB and HADHA and ACAA2 | -
HMR_3288 | cis,cis-3,6-dodecadienoyl-CoA => trans,cis-lauro-2,6-dienoyl-CoA | mitochondria | 5.3.3.8, 5.3.3.- | ECI2 or EHHADH or ECI1 or ECH1 | 10407780
HMR_3290 | H2O + trans,cis-lauro-2,6-dienoyl-CoA => (3S)-3-hydroxydodec-cis-6-enoyl-CoA | mitochondria | 4.2.1.17 | HADHA and ECHS1 and EHHADH | 9920399, 10407780, 7923814, 9568246
HMR_3292 | (3S)-3-hydroxydodec-cis-6-enoyl-CoA + NAD+ => 3-oxolaur-6-cis-enoyl-CoA + H+ + NADH | mitochondria | 1.1.1.35, 1.1.1.211 | HADHA and HSD17B10 and HADH | -
HMR_3293 | 3-oxolaur-6-cis-enoyl-CoA + CoA => 4-cis-decenoyl-CoA + acetyl-CoA | mitochondria | 2.3.1.16, 1.1.1.211 | HADHB and HADHA and ACAA2 | 7923814, 9920399, 10407780, 9568246
HMR_3294 | 4-cis-decenoyl-CoA + FAD => 2-trans-4-cis-decadienoyl-CoA + FADH2 | mitochondria | 1.3.8.7, 1.3.8.8, 1.3.8.9, 1.3.99.- | ACAD9 or ACADL or ACADVL or ACADM | 8973539, 10407780, 11356167
HMR_3296: 2, 4-Dienoyl Coenzyme A Reductase (NADPH) | 2-trans-4-cis-decadienoyl-CoA + H+ + NADH => NAD+ + trans-3-decenoyl-CoA | mitochondria | 1.3.1.34 | DECR1 or DECR2 | 7775433, 11356164
HMR_3298 | (2E)-decenoyl-CoA <=> trans-3-decenoyl-CoA | mitochondria | 5.3.3.8 | ECI2 or ECI1 | 11356164, 7775433

Genes: ACAD9, ACADL, ACADVL, ACADM, HADHA, ECHS1, EHHADH, HSD17B10, HADH, HADHB, ACAA2, ECI2, ECI1, ECH1, DECR1, DECR2